# VCX3B
Organism: Homo sapiens
Evidence: text mining, prediction, high-throughput screens or automatic expansion of pathway diagrams; not curated as such by hand
Identifier: Q9H321
Protein name: Variable charge X-linked protein 3B

Text-mined or predicted regulation:
Transcription factors without a cited paper, each regulates transcription of VCX3B: CEBPB, EP300, FOXA2, HNF4A, HNF4G, JUND, SP1, TCF4 [ENCODE-distal]; CTCF, ESR1, STAT1 [PAZAR, DoRothEA confidence D]; FOXA1 [ENCODE-distal, PAZAR, DoRothEA confidence D]

Intercellular roles and location: intracellular